N-acetylneuraminate degradation in Bifidobacterium castoris

Class: Amino-sugar metabolism. Proteins placed by automatic annotation (unreviewed entries).

Sub-pathway: D-fructose 6-phosphate from N-acetylneuraminate
Step 3 of 5: N-acylglucosamine-6-phosphate 2-epimerase (EC 5.1.3.9). Genes: nanE (D2E22_0652, A0A430F8T1)
  an N-acyl-D-glucosamine 6-phosphate = an N-acyl-D-mannosamine 6-phosphate [RHEA:23932]
Step 5 of 5: glucosamine-6-phosphate deaminase (EC 3.5.99.6). Genes: nagB (D2E22_1491, A0A430F5Z8), nagB (D2E22_0645, A0A430F8S6)
  alpha-D-glucosamine 6-phosphate + H2O = beta-D-fructose 6-phosphate + NH4(+) [RHEA:12172]
